Organism: Citrus clementina
Source: MapMan bin assignment (PLAZA 5.0)

Genes assigned to this bin (1):
- LOC18051675 (2-succinylbenzoate--CoA ligase, chloroplastic/peroxisomal)

MapMan bin: Coenzyme metabolism > phylloquinone biosynthesis > 2-succinylbenzoate:CoA ligase (MenE)
Identifier: 7.14.4
Parent bin: Coenzyme metabolism > phylloquinone biosynthesis
